Fructose and mannose metabolism - Pontibacter actiniarum
KEGG pathway pact00051
Organism: Pontibacter actiniarum (Prokaryotes > Bacteria > Bacteroidota > Pontibacter)
Derived from the reference map by orthology, which does not show that the pathway is active here.
Only part of this genome's gene assignments is listed here.
Class: Metabolism > Carbohydrate metabolism

## GDP-Man biosynthesis, Fru-6P => GDP-Man (module M01000, complete in this genome)
1. D-Fructose 6-phosphate <=> D-Mannose 6-phosphate. D-Mannose 6-phosphate <=> D-Fructose 6-phosphate (R00772, EC 5.3.1.8). Catalysed by mannose-6-phosphate isomerase: CA264_11855; glucose/mannose-6-phosphate isomerase: CA264_16400.
2. D-Mannose 6-phosphate <=> D-Mannose 1-phosphate (R01818, EC 5.4.2.8). Catalysed by phosphomannomutase: CA264_15145.
3. D-Mannose 1-phosphate => GDP-mannose. GTP + D-Mannose 1-phosphate <=> Diphosphate + GDP-mannose (R00885, EC 2.7.7.13). Catalysed by mannose-1-phosphate guanylyltransferase: CA264_20100.

## GDP-L-Fuc biosynthesis, GDP-Man => GDP-L-Fuc (module M01016, complete in this genome)
1. GDP-mannose => GDP-4-dehydro-6-deoxy-D-mannose. GDP-mannose <=> GDP-4-dehydro-6-deoxy-D-mannose + H2O (R00888, EC 4.2.1.47). Catalysed by GDPmannose 4,6-dehydratase: CA264_05200.
2. GDP-4-dehydro-6-deoxy-D-mannose => GDP-L-fucose. GDP-L-fucose + NADP+ <=> GDP-4-dehydro-6-deoxy-D-mannose + NADPH + H+ (R05692, EC 1.1.1.271). Catalysed by GDP-L-fucose synthase: CA264_05195.

## Further reactions
  D-Fructose 6-phosphate => D-Fructose 1,6-bisphosphate. ATP + D-Fructose 6-phosphate <=> ADP + D-Fructose 1,6-bisphosphate (R00756, EC 2.7.1.11). Catalysed by 6-phosphofructokinase 1: CA264_12055; 6-phosphofructokinase 2: CA264_07445.
  D-Fructose 1,6-bisphosphate => D-Fructose 6-phosphate. D-Fructose 1,6-bisphosphate + H2O <=> D-Fructose 6-phosphate + Orthophosphate (R00762, EC 3.1.3.11). Catalysed by fructose-1,6-bisphosphatase I: CA264_00420.
  D-Fructose 1,6-bisphosphate <=> D-Glyceraldehyde 3-phosphate. D-Fructose 1,6-bisphosphate <=> Glycerone phosphate + D-Glyceraldehyde 3-phosphate (R01068, EC 4.1.2.13). Catalysed by fructose-bisphosphate aldolase, class II: CA264_07440; fructose-bisphosphate aldolase, class I: CA264_14430.
  D-Glyceraldehyde 3-phosphate <=> Glycerone phosphate (R01015, EC 5.3.1.1). Catalysed by triosephosphate isomerase (TIM): CA264_14890.
  D-Fructose 1-phosphate <=> Glycerone phosphate + D-Glyceraldehyde (R02568, EC 4.1.2.13). Catalysed by fructose-bisphosphate aldolase, class II: CA264_07440; fructose-bisphosphate aldolase, class I: CA264_14430.
  alpha-D-Glucose <=> D-Fructose (R00878, EC 5.3.1.5). Catalysed by xylose isomerase: CA264_14000.
  D-Allose 6-phosphate <=> D-Allulose 6-phosphate (R09030, EC 5.3.1.6). Catalysed by ribose 5-phosphate isomerase B: CA264_17035.

## Modules complete in this genome
  GDP-L-Fuc biosynthesis, GDP-Man => GDP-L-Fuc (M01016)
  GDP-Man biosynthesis, Fru-6P => GDP-Man (M01000)
